Gluconeogenesis in Duganella callida

Class: Carbohydrate biosynthesis. Proteins placed by automatic annotation (unreviewed entries).

Member: phosphoenolpyruvate carboxykinase (GTP) (EC 4.1.1.32). Genes: pckG (E4L98_22245, A0A4Y9SB81)
  oxaloacetate + GTP = phosphoenolpyruvate + GDP + CO2 [RHEA:10388]
Member: pyruvate, water dikinase (EC 2.7.9.2). Genes: ppsA (E4L98_00505, A0A4Y9SX52)
  pyruvate + ATP + H2O = phosphoenolpyruvate + AMP + phosphate + 2 H(+) [RHEA:11364]
Member: glucose-6-phosphate isomerase (EC 5.3.1.9). Genes: pgi (E4L98_16250, A0A4Y9SEN0)
  alpha-D-glucose 6-phosphate = beta-D-fructose 6-phosphate [RHEA:11816]
